Organism: Mus musculus (translated from human by orthology)
Modification: phosphorylation
Evidence: text mining, prediction, high-throughput screens or automatic expansion of pathway diagrams; not curated as such by hand; the effect may be indirect

Proteins and sites reported downstream:
Akt1: Ser473 [REACH; PMID 22458600]

Upstream protein: S100a4
Protein name: Protein S100-A4